EMBL GEMs Salinimicrobium terrae DSM 17865: Starch and sucrose metabolism
Organism: Salinimicrobium terrae DSM 17865
3 reactions and 5 genes.
The model file names no subsystems; reactions are grouped by the subsystem or pathway that their identifiers have in BiGG, VMH, KEGG or MetaCyc, so a group may be only a fragment of its pathway.

- H2O + Cellobiose -> 2 D-Glucose in the cytosol. Beta-glucosidase (EC 3.2.1.74), encoded by WP_029034431.1 or WP_029034443.1.
- H2O + Maltose -> 2 D-Glucose in the cytosol. Alpha glucosidase (EC 3.2.1.20), encoded by WP_029033235.1 or WP_029034831.1.
- Maltose + Phosphate -> D-Glucose + Beta D Glucose 1 phosphate in the cytosol. Maltose phosphorylase (EC 2.4.1.8), encoded by WP_029033483.1.

Genes: WP_029034431.1, WP_029034443.1, WP_029033235.1, WP_029034831.1, WP_029033483.1